MapMan bin: RNA processing > pre-mRNA splicing > U2-type-intron-specific major spliceosome > U2 small nuclear ribonucleoprotein particle (snRNP) > splicing factor 3A complex > component SF3A3
Species: Ceratophyllum demersum
Database: MapMan bin assignment (PLAZA 5.0)
Identifier: 16.2.1.2.3.3
Parent bin: RNA processing > pre-mRNA splicing > U2-type-intron-specific major spliceosome > U2 small nuclear ribonucleoprotein particle (snRNP) > splicing factor 3A complex

Genes assigned to this bin (2):
- CDE10G0188
- CDE10G0405
